IMP biosynthesis via de novo pathway in Bacillus mycoides

Class: Purine metabolism. Proteins placed by automatic annotation (unreviewed entries).

Other members. Genes: purH (H9NKR6)
